Organism: Prodigiosinella confusarubida. Proteins placed by automatic annotation (unreviewed entries).

Sub-pathway: acetyl-CoA from acetate
Step 1 of 2: acetate kinase (EC 2.7.2.1). Genes: ackA (Ser39006_010410, A0A2I5T6I6)
  acetate + ATP = acetyl phosphate + ADP [RHEA:11352]
Step 2 of 2: phosphate acetyltransferase (EC 2.3.1.8). Genes: Ser39006_010405 (A0A2I5T6K5)
  acetyl-CoA + phosphate = acetyl phosphate + CoA [RHEA:19521]

Pathway: acetyl-CoA biosynthesis (metabolic intermediate biosynthesis) in Prodigiosinella confusarubida.
